# Citrate cycle (TCA cycle) - Shewanella litorisediminis
KEGG pathway slit00020
Organism: Shewanella litorisediminis (Prokaryotes > Bacteria > other Gammaproteobacteria > Shewanella)
Genes are placed on KEGG's reference pathway by orthology. The organism may not use every step.
Class: Metabolism > Carbohydrate metabolism

Citrate cycle (TCA cycle, Krebs cycle) (module M00009, complete in this genome)
1. Acetyl-CoA + Oxaloacetate <=> Citrate. Citrate + CoA <=> Acetyl-CoA + H2O + Oxaloacetate (R00351, EC 2.3.3.1). Catalysed by citrate synthase: JQC75_06980.
2. Citrate <=> Isocitrate. Citrate <=> cis-Aconitate + H2O (R01325, EC 4.2.1.3). Catalysed by aconitate hydratase 2 / 2-methylisocitrate dehydratase: acnB (JQC75_01850). Then: Isocitrate <=> cis-Aconitate + H2O (R01900, EC 4.2.1.3). Catalysed by aconitate hydratase 2 / 2-methylisocitrate dehydratase: acnB. Alternatively: Citrate <=> Isocitrate (R01324, EC 4.2.1.3). Catalysed by aconitate hydratase 2 / 2-methylisocitrate dehydratase: acnB.
3. Isocitrate => 2-Oxoglutarate. Isocitrate + NADP+ <=> Oxalosuccinate + NADPH + H+ (R01899, EC 1.1.1.42). Catalysed by isocitrate dehydrogenase: JQC75_10525. Then: Oxalosuccinate <=> 2-Oxoglutarate + CO2 (R00268, EC 1.1.1.42). Catalysed by isocitrate dehydrogenase: JQC75_10525. Alternatively: Isocitrate + NADP+ <=> 2-Oxoglutarate + CO2 + NADPH + H+ (R00267, EC 1.1.1.42). Catalysed by isocitrate dehydrogenase: JQC75_10525. Alternatively: Isocitrate + NAD+ <=> 2-Oxoglutarate + CO2 + NADH + H+ (R00709, EC 1.1.1.41). Catalysed by isocitrate dehydrogenase (NAD+): JQC75_12575.
4. 2-Oxoglutarate + Enzyme N6-(lipoyl)lysine => [Dihydrolipoyllysine-residue succinyltransferase] S-succinyldihydrolipoyllysine. 2-Oxoglutarate + Thiamin diphosphate <=> 3-Carboxy-1-hydroxypropyl-ThPP + CO2 (R00621, EC 1.2.4.2). Catalysed by 2-oxoglutarate dehydrogenase E1 component: sucA (JQC75_07005). Then: 3-Carboxy-1-hydroxypropyl-ThPP + Enzyme N6-(lipoyl)lysine <=> [Dihydrolipoyllysine-residue succinyltransferase] S-succinyldihydrolipoyllysine + Thiamin diphosphate (R03316, EC 1.2.4.2). Catalysed by 2-oxoglutarate dehydrogenase E1 component: sucA. Alternatively: 2-Oxoglutarate + Enzyme N6-(lipoyl)lysine <=> [Dihydrolipoyllysine-residue succinyltransferase] S-succinyldihydrolipoyllysine + CO2 (R01700, EC 1.2.4.2). Catalysed by 2-oxoglutarate dehydrogenase E1 component: sucA.
5. [Dihydrolipoyllysine-residue succinyltransferase] S-succinyldihydrolipoyllysine <=> Succinyl-CoA + Enzyme N6-(dihydrolipoyl)lysine. Succinyl-CoA + Enzyme N6-(dihydrolipoyl)lysine <=> CoA + [Dihydrolipoyllysine-residue succinyltransferase] S-succinyldihydrolipoyllysine (R02570, EC 2.3.1.61). Catalysed by 2-oxoglutarate dehydrogenase E2 component (dihydrolipoamide succinyltransferase): odhB (JQC75_07010).
6. Enzyme N6-(dihydrolipoyl)lysine <=> Enzyme N6-(lipoyl)lysine. Enzyme N6-(dihydrolipoyl)lysine + NAD+ <=> Enzyme N6-(lipoyl)lysine + NADH + H+ (R07618, EC 1.8.1.4). Catalysed by dihydrolipoyl dehydrogenase: lpdA (JQC75_01825).
7. Succinyl-CoA <=> Succinate. ATP + Succinate + CoA <=> ADP + Orthophosphate + Succinyl-CoA (R00405, EC 6.2.1.5). Catalysed by succinyl-CoA synthetase alpha subunit: sucD (JQC75_07020); succinyl-CoA synthetase beta subunit: sucC (JQC75_07015).
8. Succinate <=> Fumarate. Quinone + Succinate <=> Hydroquinone + Fumarate (R02164, EC 1.3.5.1). Catalysed by succinate dehydrogenase flavoprotein subunit: JQC75_16480; succinate dehydrogenase flavoprotein subunit: sdhA (JQC75_06995); succinate dehydrogenase iron-sulfur subunit: JQC75_07000; succinate dehydrogenase cytochrome b subunit: sdhC (JQC75_06985); succinate dehydrogenase membrane anchor subunit: sdhD (JQC75_06990); succinate dehydrogenase iron-sulfur subunit: JQC75_16475; succinate dehydrogenase subunit C: JQC75_16490, JQC75_16485.
9. Fumarate <=> (S)-Malate. (S)-Malate <=> Fumarate + H2O (R01082, EC 4.2.1.2). Catalysed by fumarate hydratase, class I: JQC75_08425; fumarate hydratase, class II: JQC75_03875.
10. (S)-Malate <=> Oxaloacetate. (S)-Malate + NAD+ <=> Oxaloacetate + NADH + H+ (R00342, EC 1.1.1.37). Catalysed by malate dehydrogenase: mdh (JQC75_03125).

Pyruvate oxidation, pyruvate => acetyl-CoA (module M00307, complete in this genome)
1. Pyruvate + Thiamin diphosphate => 2-(alpha-Hydroxyethyl)thiamine diphosphate. Pyruvate + Thiamin diphosphate <=> 2-(alpha-Hydroxyethyl)thiamine diphosphate + CO2 (R00014, EC 1.2.4.1). Catalysed by pyruvate dehydrogenase E1 component: aceE (JQC75_01815).
2. 2-(alpha-Hydroxyethyl)thiamine diphosphate + Enzyme N6-(lipoyl)lysine <=> [Dihydrolipoyllysine-residue acetyltransferase] S-acetyldihydrolipoyllysine + Thiamin diphosphate (R03270, EC 1.2.4.1). Catalysed by pyruvate dehydrogenase E1 component: aceE.
3. [Dihydrolipoyllysine-residue acetyltransferase] S-acetyldihydrolipoyllysine <=> Acetyl-CoA + Enzyme N6-(dihydrolipoyl)lysine. Acetyl-CoA + Enzyme N6-(dihydrolipoyl)lysine <=> CoA + [Dihydrolipoyllysine-residue acetyltransferase] S-acetyldihydrolipoyllysine (R02569, EC 2.3.1.12). Catalysed by pyruvate dehydrogenase E2 component (dihydrolipoyllysine-residue acetyltransferase): aceF (JQC75_01820).
  Alternative to steps 1-3: Pyruvate => Acetyl-CoA. Pyruvate + CoA + NAD+ <=> Acetyl-CoA + CO2 + NADH + H+ (R00209, EC 1.2.1.104). Catalysed by pyruvate dehydrogenase E1 component: aceE; dihydrolipoyl dehydrogenase: lpdA; pyruvate dehydrogenase E2 component (dihydrolipoyllysine-residue acetyltransferase): aceF.
4. Enzyme N6-(dihydrolipoyl)lysine <=> Enzyme N6-(lipoyl)lysine. Reaction R07618 (lpdA), as in step 6 of module M00009.

Further reactions
  Oxaloacetate => Phosphoenolpyruvate. ATP + Oxaloacetate <=> ADP + Phosphoenolpyruvate + CO2 (R00341, EC 4.1.1.49). Catalysed by phosphoenolpyruvate carboxykinase (ATP): JQC75_00740.
  Fumarate <=> Succinate. Succinate + 2 Ferricytochrome c <=> Fumarate + 2 Ferrocytochrome c (R13137, EC 1.3.2.4). Catalysed by fumarate reductase (cytochrome): JQC75_02835.

Modules complete in this genome
  Citrate cycle, first carbon oxidation, oxaloacetate => 2-oxoglutarate (M00010)
  Citrate cycle, second carbon oxidation, 2-oxoglutarate => oxaloacetate (M00011)
  Gluconeogenesis, oxaloacetate => fructose-6P (M00003)
  Citrate cycle (TCA cycle, Krebs cycle) (M00009)
  Pyruvate oxidation, pyruvate => acetyl-CoA (M00307)
  Methylcitrate cycle (M00982)
